Organism: Paraglaciecola mesophila. Proteins placed by automatic annotation (unreviewed entries).

Other members. Genes: FX988_00226 (A0A857JGI5)

Pathway: nitrate reduction (assimilation) (nitrogen metabolism) in Paraglaciecola mesophila.
